RNA processing > RNA surveillance > exosome complex > associated co-factor activities > exoribonuclease (RRP6L)
Oryza sativa ssp. indica, MapMan bin assignment (PLAZA 5.0)

Identifier: 16.4.1.2.1
Parent bin: RNA processing > RNA surveillance > exosome complex > associated co-factor activities

Genes assigned to this bin (3):
- OsR498G0305255700.01
- OsR498G1018783200.01
- OsR498G0714418300.01
